Transport, Outer Membrane in Actinoalloteichus hymeniacidonis HPA177 T DSM 45092 T
Subsystem of EMBL GEMs Actinoalloteichus hymeniacidonis HPA177 T DSM 45092 T, a genome-scale metabolic model of Actinoalloteichus hymeniacidonis HPA177 T DSM 45092 T. It holds 7 reactions and 1 gene.
The model file names no subsystems; reactions are grouped by the subsystem or pathway that their identifiers have in BiGG, VMH, KEGG or MetaCyc, so a group may be only a fragment of its pathway.

- 2-Dehydro-D-gluconate [extracellular space] ⇌ 2-Dehydro-D-gluconate [periplasm]. Ketogluconate transport via diffusion  extracellular to periplasm, no gene assigned.
- 4-Hydroxybenzaldehyde [extracellular space] ⇌ 4-Hydroxybenzaldehyde [periplasm]. 4-hydroxybenzaldehyde transport via diffusion (extracellular to periplasm), no gene assigned.
- N-Acetylneuraminate [extracellular space] ⇌ N-Acetylneuraminate [periplasm]. N-acetylneuraminate transport via diffusion (extracellular to periplasm), no gene assigned.
- Arsenate [extracellular space] ⇌ Arsenate [periplasm]. Arsenate transporter (extracellular to periplasm), no gene assigned.
- Benzyl alcohol [periplasm] ⇌ Benzyl alcohol [extracellular space]. Benzyl alcohol transport via diffusion (extraorganism to periplasm), no gene assigned.
- 4-Hydroxyphenylacetate [extracellular space] ⇌ 4-Hydroxyphenylacetate [periplasm]. 4-hydroxyphenylacetate transport via diffusion (extracellular to periplasm), encoded by WP_069848646.1.
- Protoheme [periplasm] → Protoheme [extracellular space]. Protoheme transport irreversible out via diffusion (periplasm to extracellular), no gene assigned.